Organism: Heliomicrobium gestii. Proteins placed by automatic annotation (unreviewed entries).

Sub-pathway: acetyl-CoA from acetate
Step 1 of 2: acetate kinase (EC 2.7.2.1). Genes: ackA (GTO89_10915, A0A845LDC4)
  acetate + ATP = acetyl phosphate + ADP [RHEA:11352]

Pathway: acetyl-CoA biosynthesis (metabolic intermediate biosynthesis) in Heliomicrobium gestii.
